Potri.014G106800 targets
Populus trichocarpa, PlantRegMap

Method: promoter scan with the factor's binding motif, no further support

Genes with the motif in their promoter (436):
Potri.018G068200, Potri.008G030000, Potri.009G161000, Potri.006G051900, Potri.002G082200, Potri.001G080900, Potri.006G230000, Potri.008G083300, Potri.010G196900, Potri.011G025200, Potri.007G074200, Potri.T005800, Potri.004G019400, Potri.016G035700, Potri.015G073200, Potri.006G057500, Potri.005G177200, Potri.006G276700, Potri.005G121400, Potri.002G155500, Potri.018G090700, Potri.004G096400, Potri.012G018400, Potri.008G100400, Potri.001G095800,
Potri.011G001600, Potri.006G202100, Potri.008G076200, Potri.003G158800, Potri.015G009100, Potri.019G072200, Potri.001G146600, Potri.001G205100, Potri.006G033700, Potri.009G037400, Potri.014G017400, Potri.005G088800, Potri.013G010800, Potri.015G068700, Potri.013G149800, Potri.006G226800, Potri.019G068300, Potri.014G119100, Potri.012G054900, Potri.006G144300, Potri.019G127500, Potri.010G142300, Potri.001G061800, Potri.005G018700, Potri.016G091600,
Potri.005G040600, Potri.005G097600, Potri.002G237200, Potri.016G061000, Potri.002G097500, Potri.008G213800, Potri.018G044300, Potri.010G238700, Potri.017G036600, Potri.016G051800, Potri.011G124300, Potri.015G088200, Potri.006G063100, Potri.016G088100, Potri.004G193100, Potri.018G068700, Potri.007G090700, Potri.010G151000, Potri.006G007900, Potri.005G120600, Potri.006G166300, Potri.019G023800, Potri.005G092700, Potri.014G017700, Potri.010G192800,
Potri.003G190400, Potri.017G016200, Potri.T098100, Potri.016G035100, Potri.002G165000, Potri.011G054800, Potri.006G051800, Potri.002G089000, Potri.007G132400, Potri.009G133600, Potri.011G034800, Potri.003G173500, Potri.014G050400, Potri.008G061800, Potri.010G076200, Potri.006G251500, Potri.012G023700, Potri.009G073500, Potri.005G092100, Potri.001G282600, Potri.003G026900, Potri.016G119700, Potri.001G277200, Potri.T038100, Potri.013G099800,
Potri.002G158400, Potri.006G048900, Potri.007G009700, Potri.T038800, Potri.001G167500, Potri.002G165500, Potri.001G107200, Potri.002G135600, Potri.014G016600, Potri.014G041300, Potri.002G225200, Potri.005G038300, Potri.T066900, Potri.018G139600, Potri.005G235700, Potri.006G055200, Potri.010G191200, Potri.015G054100, Potri.013G071800, Potri.001G215300, Potri.006G079200, Potri.009G101500, Potri.010G056800, Potri.018G133300, Potri.005G002100,
Potri.005G064700, Potri.T094500, Potri.T114700, Potri.002G168000, Potri.006G274900, Potri.014G079900, Potri.001G352500, Potri.012G053700, Potri.001G065600, Potri.010G068100, Potri.010G028600, Potri.017G109000, Potri.005G141400, Potri.012G084800, Potri.004G192500, Potri.003G030100, Potri.006G252900, Potri.001G459600, Potri.015G043500, Potri.006G134300, Potri.009G155100, Potri.014G014100, Potri.007G143500, Potri.015G133600, Potri.013G045100,
Potri.015G002000, Potri.002G193100, Potri.001G386200, Potri.T165900, Potri.001G157900, Potri.004G027100, Potri.001G459500, Potri.009G076300, Potri.001G325900, Potri.001G087600, Potri.011G054100, Potri.001G382400, Potri.002G016300, Potri.006G235500, Potri.001G298800, Potri.013G085000, Potri.T099900, Potri.010G102000, Potri.018G028600, Potri.011G135100, Potri.005G235800, Potri.017G147900, Potri.004G024100, Potri.009G054600, Potri.001G287400,
Potri.013G001300, Potri.006G180000, Potri.005G024100, Potri.006G079100, Potri.019G104400, Potri.006G074400, Potri.T033400, Potri.009G098800, Potri.010G077400, Potri.016G084600, Potri.002G176000, Potri.013G099500, Potri.008G153100, Potri.011G139900, Potri.008G067500, Potri.006G027600, Potri.014G090600, Potri.011G001500, Potri.014G098600, Potri.014G059500, Potri.005G014900, Potri.006G056800, Potri.008G217000, Potri.011G072700, Potri.014G081700,
Potri.005G091000, Potri.002G199300, Potri.003G085300, Potri.016G081800, Potri.003G187200, Potri.011G112800, Potri.010G074900, Potri.013G151000, Potri.004G201100, Potri.019G006000, Potri.017G063000, Potri.001G120600, Potri.006G003800, Potri.008G185600, Potri.004G149900, Potri.003G049200, Potri.010G063800, Potri.003G147800, Potri.004G094100, Potri.006G023300, Potri.002G162100, Potri.011G001700, Potri.001G086800, Potri.010G242100, Potri.005G230200,
Potri.004G160400, Potri.009G072800, Potri.009G052700, Potri.004G020500, Potri.007G123300, Potri.017G110800, Potri.014G071400, Potri.010G049800, Potri.001G342700, Potri.005G113400, Potri.006G235800, Potri.001G469800, Potri.003G037800, Potri.008G172700, Potri.005G069100, Potri.003G165600, Potri.008G089000, Potri.009G056300, Potri.001G358300, Potri.018G125800, Potri.009G152800, Potri.007G054100, Potri.001G268300, Potri.006G134400, Potri.016G041600,
Potri.004G142200, Potri.006G028500, Potri.002G103500, Potri.002G128200, Potri.004G165200, Potri.001G097200, Potri.006G219800, Potri.011G157300, Potri.017G117100, Potri.017G146400, Potri.005G177500, Potri.013G088400, Potri.005G126300, Potri.006G043100, Potri.001G141300, Potri.011G070000, Potri.010G132700, Potri.006G231600, Potri.002G246400, Potri.005G073600, Potri.010G175600, Potri.009G090900, Potri.004G235600, Potri.004G030300, Potri.017G116000,
Potri.006G030700, Potri.006G082100, Potri.007G142900, Potri.018G113400, Potri.014G029000, Potri.011G009000, Potri.008G041000, Potri.006G250300, Potri.003G165500, Potri.003G006400, Potri.006G029800, Potri.010G254500, Potri.001G163500, Potri.011G066700, Potri.010G062400, Potri.013G075400, Potri.005G021200, Potri.004G027000, Potri.008G168800, Potri.006G234300, Potri.016G015800, Potri.T142400, Potri.004G096300, Potri.001G336900, Potri.001G402100,
Potri.004G045600, Potri.017G082400, Potri.003G150000, Potri.008G010400, Potri.008G069500, Potri.006G081900, Potri.013G097400, Potri.007G014300, Potri.006G019800, Potri.001G009100, Potri.005G020300, Potri.008G100000, Potri.005G205700, Potri.001G310600, Potri.010G218700, Potri.019G026300, Potri.003G009000, Potri.T044200, Potri.T096400, Potri.014G006000, Potri.013G056600, Potri.001G287500, Potri.011G110500, Potri.011G042200, Potri.001G311400,
Potri.010G022400, Potri.001G423500, Potri.006G084900, Potri.001G264400, Potri.001G346600, Potri.008G172600, Potri.005G172200, Potri.002G242900, Potri.014G157700, Potri.T129100, Potri.T008000, Potri.008G074600, Potri.014G123700, Potri.003G150500, Potri.007G012100, Potri.013G073700, Potri.005G015000, Potri.009G040600, Potri.004G083000, Potri.001G324800, Potri.008G053100, Potri.006G262600, Potri.012G119900, Potri.015G087900, Potri.009G011400,
Potri.018G141600, Potri.001G258100, Potri.007G107500, Potri.011G065600, Potri.005G231100, Potri.001G359500, Potri.018G075800, Potri.015G136400, Potri.013G155800, Potri.001G181500, Potri.001G188400, Potri.009G137700, Potri.001G355200, Potri.017G036800, Potri.003G138800, Potri.006G235200, Potri.T065500, Potri.006G075000, Potri.T162500, Potri.019G036000, Potri.006G127800, Potri.009G064800, Potri.016G002900, Potri.004G021700, Potri.008G016400,
Potri.009G080300, Potri.006G266000, Potri.008G181100, Potri.012G076700, Potri.014G091800, Potri.019G034100, Potri.018G099300, Potri.011G065100, Potri.010G208900, Potri.010G205400, Potri.016G022900, Potri.002G078700, Potri.015G026600, Potri.001G398800, Potri.015G076000, Potri.013G090400, Potri.006G021700, Potri.018G134800, Potri.001G331900, Potri.002G183100, Potri.012G121700, Potri.001G362000, Potri.017G067600, Potri.011G145700, Potri.015G097600,
Potri.010G020200, Potri.017G068300, Potri.006G183200, Potri.015G102500, Potri.014G167300, Potri.008G145800, Potri.T069800, Potri.017G109700, Potri.006G147500, Potri.007G107900, Potri.001G115400, Potri.005G246800, Potri.011G017600, Potri.014G153800, Potri.018G129900, Potri.015G118900, Potri.001G278800, Potri.004G191900, Potri.013G020700, Potri.001G313600, Potri.012G137100, Potri.012G018100, Potri.009G145500, Potri.018G000100, Potri.008G204900,
Potri.003G165700, Potri.003G134500, Potri.009G031500, Potri.010G073200, Potri.017G110200, Potri.012G104500, Potri.017G019700, Potri.004G192400, Potri.002G052200, Potri.019G076100, Potri.005G100600
